Thiamine metabolism in unclassified Lachnospiraceae (metagenomic species pangenome msp_1991)
Subsystem of Gut microbiome atlas model msp_1991, a genome-scale metabolic model of unclassified Lachnospiraceae (metagenomic species pangenome msp_1991). It holds 6 reactions.
The model file names no subsystems; reactions are grouped by the subsystem or pathway that their identifiers have in BiGG, VMH, KEGG or MetaCyc, so a group may be only a fragment of its pathway.

reaction | equation | compartment | EC | gene rule | PMID
rxn02484: ATP:4-amino-5-hydroxymethyl-2-methylpyrimidine 5-phosphotransferase | ATP + Toxopyrimidine → ADP + 4-Amino-5-phosphomethyl-2-methylpyrimidine | cytosol | 2.7.1.49 | - | -
rxn03108: ATP:4-amino-2-methyl-5-phosphomethylpyrimidine phosphotransferase | ATP + 4-Amino-5-phosphomethyl-2-methylpyrimidine ⇌ ADP + 4-Amino-2-methyl-5-diphosphomethylpyrimidine | cytosol | 2.7.4.7 | - | -
rxn02305: 2-Methyl-4-amino-5-hydroxymethylpyrimidine-diphosphate:4-methyl-5- | H+ + 4-Methyl-5--2-phosphoethyl-thiazole + 4-Amino-2-methyl-5-diphosphomethylpyrimidine ⇌ PPi + Thiamine phosphate | cytosol | 2.5.1.3 | - | -
rxn01539: thiamin phosphatase, extracellular | H2O + Thiamine phosphate → Phosphate + H+ + Thiamin | cytosol | 3.1.3.-, 3.1.3.2 | - | -
rxn00440: ATP:thiamin pyrophosphotransferase | ATP + Thiamin → AMP + TPP | cytosol | 2.7.6.2 | - | -
rxn03075: ATP:4-methyl-5-(2-hydroxyethyl)-thiazole 2-phosphotransferase | ATP + 4-Methyl-5--2-hydroxyethyl-thiazole → ADP + 4-Methyl-5--2-phosphoethyl-thiazole | cytosol | 2.7.1.50 | - | -